# RNA biosynthesis > RNA polymerase II-dependent transcription > transcription initiation > TFIIh basal transcription factor complex > core module > component SSL1

Organism: Magnolia biondii
Source: MapMan bin assignment (PLAZA 5.0)

Genes assigned to this bin (1):
- MBI18_g17017_MAGBIO

Identifier: 15.3.3.5.1.2
Parent bin: RNA biosynthesis > RNA polymerase II-dependent transcription > transcription initiation > TFIIh basal transcription factor complex > core module
